MapMan bin: Lipid metabolism > lipid A biosynthesis > UDP-3-O-acyl N-acetylglucosamine deacetylase (LpxC)
Species: Triticum dicoccoides
Database: MapMan bin assignment (PLAZA 5.0)
Identifier: 5.6.2
Parent bin: Lipid metabolism > lipid A biosynthesis

Genes assigned to this bin (1):
- TRIDC4BG042190
